A KEGG organism pathway
Organism: Actinomadura citrea (Prokaryotes > Bacteria > Actinomycetota > Actinomadura)
Derived from the reference map by orthology, which does not show that the pathway is active here.

## Reactions
Formaldehyde => Formate. Formaldehyde + NAD+ + H2O <=> Formate + NADH + H+ (R00604, EC 1.2.1.46). Catalysed by glutathione-independent formaldehyde dehydrogenase: fdhA (OG979_34130).
1,2-Dichloroethane => 2-Chloroethanol. 1,2-Dichloroethane + H2O <=> 2-Chloroethanol + Hydrochloric acid (R05284, EC 3.8.1.5). Catalysed by haloalkane dehalogenase: OG979_39010.
Chloroacetaldehyde => Chloroacetic acid. Chloroacetaldehyde + NAD+ + H2O <=> Chloroacetic acid + NADH + H+ (R05286, EC 1.2.1.3). Catalysed by aldehyde dehydrogenase (NAD+): OG979_01205, OG979_07035, OG979_12260, OG979_31955.
Chloroacetic acid => Glycolate. Chloroacetic acid + H2O <=> Glycolate + Hydrochloric acid (R05287, EC 3.8.1.2, 3.8.1.3). Catalysed by 2-haloacid dehalogenase: OG979_35110; haloacetate dehalogenase: OG979_02540, OG979_19065.
trans-1,3-Dichloropropene => trans-3-Chloro-2-propene-1-ol. trans-1,3-Dichloropropene + H2O <=> trans-3-Chloro-2-propene-1-ol + Hydrochloric acid (R05367, EC 3.8.1.5). Catalysed by haloalkane dehalogenase: OG979_39010.
trans-3-Chloro-2-propene-1-ol => trans-3-Chloroallyl aldehyde. trans-3-Chloro-2-propene-1-ol + NAD+ <=> trans-3-Chloroallyl aldehyde + NADH + H+ (R05233, EC 1.1.1.1). Catalysed by S-(hydroxymethyl)glutathione dehydrogenase / alcohol dehydrogenase: OG979_07960; alcohol dehydrogenase, propanol-preferring: OG979_12370.
trans-3-Chloroallyl aldehyde => trans-3-Chloroacrylic acid. trans-3-Chloroallyl aldehyde + H2O <=> trans-3-Chloroacrylic acid + 2 H+ (R05237, EC 1.2.1.3). Catalysed by aldehyde dehydrogenase (NAD+): OG979_01205, OG979_07035, OG979_12260, OG979_31955.
cis-1,3-Dichloropropene => cis-3-Chloro-2-propene-1-ol. cis-1,3-Dichloropropene + H2O <=> cis-3-Chloro-2-propene-1-ol + Hydrochloric acid (R05368, EC 3.8.1.5). Catalysed by haloalkane dehalogenase: OG979_39010.
cis-3-Chloro-2-propene-1-ol => cis-3-Chloroallyl aldehyde. cis-3-Chloro-2-propene-1-ol + NAD+ <=> cis-3-Chloroallyl aldehyde + NADH + H+ (R05234, EC 1.1.1.1). Catalysed by S-(hydroxymethyl)glutathione dehydrogenase / alcohol dehydrogenase: OG979_07960; alcohol dehydrogenase, propanol-preferring: OG979_12370.
cis-3-Chloroallyl aldehyde => cis-3-Chloroacrylic acid. cis-3-Chloroallyl aldehyde + H2O <=> cis-3-Chloroacrylic acid + 2 H+ (R05238, EC 1.2.1.3). Catalysed by aldehyde dehydrogenase (NAD+): OG979_01205, OG979_07035, OG979_12260, OG979_31955.

Name of this pathway: Chloroalkane and chloroalkene degradation - Actinomadura citrea
KEGG pathway acir00625
Class: Metabolism > Xenobiotics biodegradation and metabolism
